Organism: Thiocapsa roseopersicina. Proteins placed by automatic annotation (unreviewed entries).

Member: UDP-N-acetylmuramate L-alanyl-gamma-D-glutamyl-meso-2,6-diaminoheptanedioate ligase (EC 6.3.2.45). Genes: mpl (SAMN05421783_101106, A0A1H2Q4H3)
  UDP-N-acetyl-alpha-D-muramate + L-alanyl-gamma-D-glutamyl-meso-2,6-diaminopimelate + ATP = UDP-N-acetyl-alpha-D-muramoyl-L-alanyl-gamma-D-glutamyl-meso-2,6-diaminopimelate + ADP + phosphate + H(+) [RHEA:29563]
Other members. Genes: nagZ (SAMN05421783_11944, A0A1H3ADB7)

Pathway: peptidoglycan recycling (cell wall biogenesis) in Thiocapsa roseopersicina.
